Pathway: Exopolysaccharide biosynthesis - Kosakonia calanthes
KEGG pathway kca00543
Organism: Kosakonia calanthes (Prokaryotes > Bacteria > Enterobacteria > Kosakonia)
Genes are placed on KEGG's reference pathway by orthology. The organism may not use every step.
Only part of this genome's gene assignments is listed here.
Class: Metabolism > Glycan biosynthesis and metabolism

## Genes
- cysE (AAEY27_00765): serine O-acetyltransferase [K00640; EC 2.3.1.30]
- wecA (AAEY27_21350): UDP-GlcNAc:undecaprenyl-phosphate/decaprenyl-phosphate GlcNAc-1-phosphate transferase [K02851; EC 2.7.8.33, 2.7.8.35]
- wecG (AAEY27_21305): UDP-N-acetyl-D-mannosaminouronate:lipid I N-acetyl-D-mannosaminouronosyltransferase [K02852; EC 2.4.1.180]
- wcaJ (AAEY27_08185): undecaprenyl-phosphate glucose phosphotransferase [K03606; EC 2.7.8.31]
- wcaF (AAEY27_08150): putative colanic acid biosynthesis acetyltransferase WcaF [K03818; EC 2.3.1.-]
- wcaB (AAEY27_08130): putative colanic acid biosynthesis acetyltransferase WcaB [K03819; EC 2.3.1.-]
- wcaE (AAEY27_08145): putative colanic acid biosynthesis glycosyltransferase WcaE [K13683; EC 2.4.-.-]
- wcaC (AAEY27_08135): putative colanic acid biosynthesis glycosyltransferase WcaC [K13684; EC 2.4.-.-]
- wcaK (AAEY27_08195): colanic acid/amylovoran biosynthesis protein WcaK/AmsJ [K16710]
- wcaA (AAEY27_08125): putative colanic acid biosynthesis glycosyltransferase WcaA [K25875]
